MapMan bin: RNA processing > organelle machinery > RNA modification > C-to-U RNA editing > PPR-type RNA editing factor activities > RNA editing factor (GRS1/EMP9)
Species: Aegilops tauschii
Database: MapMan bin assignment (PLAZA 5.0)
Identifier: 16.11.3.3.4.37
Parent bin: RNA processing > organelle machinery > RNA modification > C-to-U RNA editing > PPR-type RNA editing factor activities

Genes assigned to this bin (1):
- AET2Gv20232300
